A KEGG organism pathway
Organism: Chryseobacterium indologenes (Prokaryotes > Bacteria > Bacteroidota > Chryseobacterium)
The steps and any description are KEGG's general ones. This genome's genes are matched to them by orthology.

Reactions
Decaprenol phosphate + UDP-N-acetyl-D-glucosamine => GlcNAc-pyrophosphoryldecaprenol. UDP-N-acetyl-D-glucosamine + Decaprenol phosphate <=> UMP + GlcNAc-pyrophosphoryldecaprenol (R12075, EC 2.7.8.35). Catalysed by UDP-GlcNAc:undecaprenyl-phosphate/decaprenyl-phosphate GlcNAc-1-phosphate transferase: CEQ15_16500.
GlcNAc-pyrophosphoryldecaprenol + dTDP-L-rhamnose => Rhamnosyl-N-acetyl-glucosaminyl-decaprenyl diphosphate. dTDP-L-rhamnose + GlcNAc-pyrophosphoryldecaprenol <=> dTDP + Rhamnosyl-N-acetyl-glucosaminyl-decaprenyl diphosphate (R12077, EC 2.4.1.289). Catalysed by N-acetylglucosaminyl-diphospho-decaprenol L-rhamnosyltransferase: CEQ15_19825.

Name of this pathway: Arabinogalactan biosynthesis - Mycobacterium - Chryseobacterium indologenes
KEGG pathway cio00572
Class: Metabolism > Glycan biosynthesis and metabolism

Just like lipoarabinomannan (map00571), arabinogalactan (AG) is a major heteropolysaccharide found on the mycobacterium cell wall. AG consists of a linear galactan chain of galactofuranosyl (Galf) residues covalently connected to peptidoglycan (PG), with branches of three similar arabinan chains comprising arabinofuranosyl (Araf) residues. The non-reducing ends of arabinans are often covalently attached to the long fatty acids of mycolic acids. Thus, the covalently linked network of PG and mycolylated AG, termed the mycolyl-arabinogalactan-peptidoglycan (mAGP) complex, forms an exceptionally robust cell wall and provides a permeability barrier to antibiotics.
